# Predicted complex CFAP77-SERPINA12-TMPRSS11E
Organism: Homo sapiens
Complex Portal accession: CPX-14571

Components:
1. CFAP77 (Cilia- and flagella-associated protein 77, UniProt Q6ZQR2)
2. SERPINA12 (Serpin A12, UniProt Q8IW75)
3. TMPRSS11E (Transmembrane protease serine 11E, UniProt Q9UL52)

hu.MAP: huMAP3_11196.1
Evidence: machine learning method evidence used in automatic assertion (ECO:0008004)